Tetrahydrofolate interconversion in Pelovirga terrestris

Class: One-carbon metabolism. Proteins placed by automatic annotation (unreviewed entries).

Member: glycine hydroxymethyltransferase (EC 2.1.2.1). Genes: glyA (ICT70_02860, A0A8J6UKL3)
  (6R)-5,10-methylene-5,6,7,8-tetrahydrofolate + glycine + H2O = (6S)-5,6,7,8-tetrahydrofolate + L-serine [RHEA:15481]
Member: methylenetetrahydrofolate dehydrogenase (NADP(+)) (EC 1.5.1.5); methenyltetrahydrofolate cyclohydrolase (EC 3.5.4.9). Genes: folD (ICT70_02395, A0A8J6UHL7)
  (6R)-5,10-methylene-5,6,7,8-tetrahydrofolate + NADP(+) = (6R)-5,10-methenyltetrahydrofolate + NADPH [RHEA:22812]
  (6R)-5,10-methenyltetrahydrofolate + H2O = (6R)-10-formyltetrahydrofolate + H(+) [RHEA:23700]
Other members. Genes: ICT70_00135 (A0A8J6UHB8)
